Organism: Hyphomonas atlantica. Proteins placed by automatic annotation (unreviewed entries).

Sub-pathway: pyridoxine 5'-phosphate from D-erythrose 4-phosphate
Step 4 of 5: 4-hydroxythreonine-4-phosphate dehydrogenase (EC 1.1.1.262). Genes: pdxA (HY36_05575, A0A059E0F6)
  4-(phosphooxy)-L-threonine + NAD(+) = 3-amino-2-oxopropyl phosphate + CO2 + NADH [RHEA:32275]
Step 5 of 5: pyridoxine 5'-phosphate synthase (EC 2.6.99.2). Genes: pdxJ (HY36_06890, A0A059DZR9)
  3-amino-2-oxopropyl phosphate + 1-deoxy-D-xylulose 5-phosphate = pyridoxine 5'-phosphate + phosphate + 2 H2O + H(+) [RHEA:15265]

Pathway: pyridoxine 5'-phosphate biosynthesis (cofactor biosynthesis) in Hyphomonas atlantica.
